EMBL GEMs Nitrospira defluvii: NAD Metabolism
Organism: Nitrospira defluvii
4 reactions and 1 gene.
The model file names no subsystems; reactions are grouped by the subsystem or pathway that their identifiers have in BiGG, VMH, KEGG or MetaCyc, so a group may be only a fragment of its pathway.

reaction | equation | compartment | EC | gene rule | PMID
NMNHYD: Nicotinamide ribonucleotide phosphohydrolase | H2O + NMN → Phosphate + N Ribosylnicotinamide C11H15N2O5 | cytosol | 3.1.3.5 | WP_013247432.1 | -
PNP: Purine nucleoside phosphorylase | Phosphate + N Ribosylnicotinamide C11H15N2O5 ⇌ H+ + Nicotinamide + Alpha-D-Ribose 1-phosphate | cytosol | 2.4.2.1 | - | -
NP1: Nucleotide phosphatase | H+ + Nicotinate + Alpha-D-Ribose 1-phosphate → Phosphate + Nicotinate D-ribonucleoside | cytosol | 2.4.2.1 | - | -
NICRNS: Nicotinate D-ribonucleotide synthase (ATP) | ATP + Nicotinate D-ribonucleoside → ADP + H+ + Nicotinate D-ribonucleotide | cytosol | 2.7.1.173 | WP_013247432.1 | -